Root structure development

Organism: Erythranthe guttata
Source: Plant Reactome R-MGU-9640032; GO: root development (GO:0048364)

Inferred computationally, by protein orthology, from the curated rice pathway; names of forms and residue numbers follow that pathway's proteins.

Parent pathway: Vegetative structure development
Sub-pathways:
- Development of root hair
- Primary root development
- Crown root development
- Lateral root development
- Root elongation

Participating genes (sub-pathways included) (56): Migut.A00106.1, Migut.A00336.1, Migut.B00305.1, Migut.B00688.1, Migut.B00723.1, Migut.B01886.1, Migut.B01891.1, Migut.C00832.1, Migut.C00979.1, Migut.C01284.1, Migut.D00151.1, Migut.D00373.1, Migut.D00908.1, Migut.D00949.1, Migut.D00989.1, Migut.D01760.1, Migut.E00738.1, Migut.F00020.1, Migut.F00094.1, Migut.F00941.1, Migut.F01842.1, Migut.G00420.1, Migut.G00560.1, Migut.H00194.1, Migut.H00468.1, Migut.H01518.1, Migut.I00212.1, Migut.I00217.1, Migut.I00893.1, Migut.I01053.1, Migut.I01138.1, Migut.J00185.1, Migut.J00188.1, Migut.J00550.1, Migut.J00562.1, Migut.K01481.1, Migut.L00208.1, Migut.L00328.1, Migut.L01244.1, Migut.L01527.1, Migut.M00109.1, Migut.M01096.1, Migut.M01216.1, Migut.M01862.1, Migut.M01946.1, Migut.N00234.1, Migut.N01000.1, Migut.N01284.1, Migut.N01403.1, Migut.N01915.1, Migut.N02642.1, Migut.N02643.1, Migut.N03361.1, Migut.O00190.1, Migut.O00682.1, Migut.O00906.1